One subsystem of EMBL GEMs Microbacterium maritypicum MF109, a genome-scale metabolic model of Microbacterium maritypicum MF109: 14 reactions and 18 genes.
The model file names no subsystems; reactions are grouped by the subsystem or pathway that their identifiers have in BiGG, VMH, KEGG or MetaCyc, so a group may be only a fragment of its pathway.

reaction | equation | compartment | EC | gene rule | PMID
Oxoglutarate dehydrogenase (dihydrolipoamide S-succinyltransferase) | CoA + S Succinyldihydrolipoamide => Succinyl-CoA + Dihydrolipoamide | cytosol | 2.3.1.61 | WP_021200697.1 | -
Succinyl-CoA synthetase (ADP-forming) | ATP + CoA + Succinate <=> ADP + Phosphate + Succinyl-CoA | cytosol | 6.2.1.5 | WP_021198863.1 and WP_021198864.1 | -
Fumarate reductase | 2-Demethylmenaquinol 8 + Fumarate => 2-Demethylmenaquinone 8 + Succinate | cytosol | 1.3.99.1 | (WP_021198154.1 and WP_021199711.1 and WP_021199712.1 and WP_072591539.1) or (WP_021199711.1 and WP_021199712.1 and WP_021199713.1 and WP_072591539.1) | -
Fumarase | Fumarate + H2O <=> L-Malate | cytosol | 4.2.1.2 | WP_021199548.1 | -
Malate dehydrogenase | L-Malate + NAD+ <=> H+ + NADH + Oxaloacetate | cytosol | 1.1.1.37 | WP_021198758.1 or WP_021200718.1 | -
Citrate synthase | Acetyl-CoA + H2O + Oxaloacetate => Citrate + CoA + H+ | cytosol | 2.3.3.3 | WP_021200328.1 or WP_046398932.1 | -
Aconitase | Citrate <=> Isocitrate | cytosol | 4.2.1.3 | WP_021200680.1 | -
Isocitrate dehydrogenase (NADP) | Isocitrate + NADP+ <=> 2-Oxoglutarate + CO2 + NADPH | cytosol | 1.1.1.42 | WP_021198849.1 | -
2 oxoglutarate decarboxylase | 2-Oxoglutarate + H+ => CO2 + Succinic semialdehyde | cytosol | 4.1.1.71 | WP_021199866.1 | -
Citrate lyase | Citrate => Acetate + Oxaloacetate | cytosol | 4.1.3.6 | WP_021200545.1 | -
Malate dehydrogenase (ubiquinone 8 as acceptor) | L-Malate + Ubiquinone-8 => Oxaloacetate + Ubiquinol-8 | cytosol | - | WP_021199136.1 | -
Malate dehydrogenase (menaquinone 8 as acceptor) | L-Malate + Menaquinone 8 => Menaquinol 8 + Oxaloacetate | cytosol | - | WP_021199136.1 | -
Fumarate reductase | Fumarate + Menaquinol 8 => Menaquinone 8 + Succinate | cytosol | - | (WP_021198154.1 and WP_021199711.1 and WP_021199712.1 and WP_072591539.1) or (WP_021199711.1 and WP_021199712.1 and WP_021199713.1 and WP_072591539.1) | -
Succinate dehydrogenase | FADH2 + Fumarate => FAD + Succinate | cytosol | 1.3.5.1 | (WP_021198154.1 and WP_021199711.1 and WP_021199712.1 and WP_072591539.1) or (WP_021199711.1 and WP_021199712.1 and WP_021199713.1 and WP_072591539.1) | -

Genes: WP_021200680.1, WP_021200697.1, WP_021200545.1, WP_021200328.1, WP_046398932.1, WP_021198154.1, WP_021199711.1, WP_021199712.1, WP_072591539.1, WP_021199713.1, WP_021199548.1, WP_021198849.1, WP_021198758.1, WP_021200718.1, WP_021199136.1, WP_021199866.1, WP_021198863.1, WP_021198864.1

Subsystem: Citric Acid Cycle